Organism: Pseudoclavibacter caeni. Proteins placed by automatic annotation (unreviewed entries).

Sub-pathway: L-isoleucine from 2-oxobutanoate
Step 1 of 4: acetolactate synthase (EC 2.2.1.6). Genes: ilvN (F8O02_06150, A0A7C8BN52), F8O02_06155 (A0A7C8BRI2)
  2 pyruvate + H(+) = (2S)-2-acetolactate + CO2 [RHEA:25249]
Step 2 of 4: ketol-acid reductoisomerase (NADP(+)) (EC 1.1.1.86); ketol-acid reductoisomerase [NAD(P)(+)] (EC 1.1.1.383). Genes: ilvC (F8O02_06145, A0A7C8BN91)
  (2R)-2,3-dihydroxy-3-methylbutanoate + NADP(+) = (2S)-2-acetolactate + NADPH + H(+) [RHEA:22068]
  (2R,3R)-2,3-dihydroxy-3-methylpentanoate + NADP(+) = (S)-2-ethyl-2-hydroxy-3-oxobutanoate + NADPH + H(+) [RHEA:13493]
Step 3 of 4: dihydroxy-acid dehydratase (EC 4.2.1.9). Genes: ilvD (F8O02_07070, A0A7C8FQP7)
  (2R,3R)-2,3-dihydroxy-3-methylpentanoate = (S)-3-methyl-2-oxopentanoate + H2O [RHEA:27694]
  (2R)-2,3-dihydroxy-3-methylbutanoate = 3-methyl-2-oxobutanoate + H2O [RHEA:24809]
Step 4 of 4: branched-chain-amino-acid transaminase (EC 2.6.1.42). Genes: F8O02_06125 (A0A7C8FX04)
  L-isoleucine + 2-oxoglutarate = (S)-3-methyl-2-oxopentanoate + L-glutamate [RHEA:24801]
  L-valine + 2-oxoglutarate = 3-methyl-2-oxobutanoate + L-glutamate [RHEA:24813]
  L-leucine + 2-oxoglutarate = 4-methyl-2-oxopentanoate + L-glutamate [RHEA:18321]

Pathway: L-isoleucine biosynthesis (amino-acid biosynthesis) in Pseudoclavibacter caeni.
